Pavir.3KG329000 targets (part 2 of 2)
Panicum virgatum, PlantRegMap

Genes with the motif in their promoter, continued:
Pavir.5NG165900, Pavir.5NG176100, Pavir.5NG178300, Pavir.5NG178700, Pavir.5NG184100, Pavir.5NG184800, Pavir.5NG192800, Pavir.5NG200400, Pavir.5NG206300, Pavir.5NG207800, Pavir.5NG213200, Pavir.5NG219100, Pavir.5NG232700, Pavir.5NG236200, Pavir.5NG251700, Pavir.5NG259100, Pavir.5NG268400, Pavir.5NG269100, Pavir.5NG271400, Pavir.5NG271800, Pavir.5NG278800, Pavir.5NG285100, Pavir.5NG287200, Pavir.5NG287300, Pavir.5NG288400,
Pavir.5NG288700, Pavir.5NG300600, Pavir.5NG302600, Pavir.5NG305500, Pavir.5NG306000, Pavir.5NG313700, Pavir.5NG314200, Pavir.5NG315200, Pavir.5NG316900, Pavir.5NG326200, Pavir.5NG331500, Pavir.5NG331600, Pavir.5NG334800, Pavir.5NG336900, Pavir.5NG339300, Pavir.5NG347600, Pavir.5NG352600, Pavir.5NG361100, Pavir.5NG364300, Pavir.5NG365700, Pavir.5NG375400, Pavir.5NG378900, Pavir.5NG379100, Pavir.5NG379900, Pavir.5NG385100,
Pavir.5NG393700, Pavir.5NG396700, Pavir.5NG396800, Pavir.5NG407800, Pavir.5NG410200, Pavir.5NG411400, Pavir.5NG438500, Pavir.5NG441400, Pavir.5NG443400, Pavir.5NG457100, Pavir.5NG458200, Pavir.5NG462400, Pavir.5NG468700, Pavir.5NG471500, Pavir.5NG472800, Pavir.5NG483400, Pavir.5NG493400, Pavir.5NG495800, Pavir.5NG496600, Pavir.5NG499500, Pavir.5NG504400, Pavir.5NG510600, Pavir.5NG532500, Pavir.5NG539200, Pavir.5NG543200,
Pavir.5NG558600, Pavir.5NG575700, Pavir.5NG592600, Pavir.5NG599900, Pavir.5NG605100, Pavir.5NG606400, Pavir.5NG624000, Pavir.5NG624200, Pavir.5NG628300, Pavir.5NG628800, Pavir.5NG631700, Pavir.5NG646800, Pavir.6KG002800, Pavir.6KG007300, Pavir.6KG009800, Pavir.6KG010800, Pavir.6KG018800, Pavir.6KG024300, Pavir.6KG025700, Pavir.6KG037900, Pavir.6KG039000, Pavir.6KG048000, Pavir.6KG050800, Pavir.6KG056100, Pavir.6KG056700,
Pavir.6KG069200, Pavir.6KG069300, Pavir.6KG069600, Pavir.6KG069800, Pavir.6KG072800, Pavir.6KG075700, Pavir.6KG077000, Pavir.6KG081300, Pavir.6KG087200, Pavir.6KG096600, Pavir.6KG110200, Pavir.6KG117900, Pavir.6KG118300, Pavir.6KG119500, Pavir.6KG120700, Pavir.6KG128500, Pavir.6KG131700, Pavir.6KG148700, Pavir.6KG150200, Pavir.6KG152000, Pavir.6KG153700, Pavir.6KG161800, Pavir.6KG164000, Pavir.6KG166800, Pavir.6KG172000,
Pavir.6KG182400, Pavir.6KG191900, Pavir.6KG192300, Pavir.6KG194000, Pavir.6KG195300, Pavir.6KG210700, Pavir.6KG215500, Pavir.6KG221900, Pavir.6KG222100, Pavir.6KG222200, Pavir.6KG222500, Pavir.6KG222600, Pavir.6KG227500, Pavir.6KG238500, Pavir.6KG245300, Pavir.6KG246500, Pavir.6KG249800, Pavir.6KG250200, Pavir.6KG250500, Pavir.6KG250800, Pavir.6KG251300, Pavir.6KG251500, Pavir.6KG253500, Pavir.6KG256900, Pavir.6KG260100,
Pavir.6KG262900, Pavir.6KG263300, Pavir.6KG263400, Pavir.6KG273800, Pavir.6KG293600, Pavir.6KG295800, Pavir.6KG309000, Pavir.6KG313000, Pavir.6KG313400, Pavir.6KG319200, Pavir.6KG320100, Pavir.6KG320500, Pavir.6KG323200, Pavir.6KG324100, Pavir.6KG328000, Pavir.6KG342500, Pavir.6KG342800, Pavir.6KG344400, Pavir.6KG352200, Pavir.6KG360300, Pavir.6KG361300, Pavir.6KG364600, Pavir.6KG365800, Pavir.6KG368500, Pavir.6KG369200,
Pavir.6KG370300, Pavir.6KG378100, Pavir.6KG380700, Pavir.6KG386800, Pavir.6KG392300, Pavir.6KG392400, Pavir.6NG016100, Pavir.6NG016700, Pavir.6NG016800, Pavir.6NG022000, Pavir.6NG024900, Pavir.6NG026700, Pavir.6NG029700, Pavir.6NG029800, Pavir.6NG045600, Pavir.6NG045800, Pavir.6NG051700, Pavir.6NG054200, Pavir.6NG060600, Pavir.6NG065500, Pavir.6NG065900, Pavir.6NG070200, Pavir.6NG071500, Pavir.6NG072200, Pavir.6NG073300,
Pavir.6NG073800, Pavir.6NG080700, Pavir.6NG092300, Pavir.6NG099400, Pavir.6NG109700, Pavir.6NG117800, Pavir.6NG121100, Pavir.6NG123200, Pavir.6NG123900, Pavir.6NG133200, Pavir.6NG151300, Pavir.6NG151700, Pavir.6NG155500, Pavir.6NG160400, Pavir.6NG161400, Pavir.6NG162000, Pavir.6NG167600, Pavir.6NG169900, Pavir.6NG170000, Pavir.6NG174300, Pavir.6NG176100, Pavir.6NG176200, Pavir.6NG179500, Pavir.6NG184100, Pavir.6NG187600,
Pavir.6NG200800, Pavir.6NG207200, Pavir.6NG212000, Pavir.6NG218200, Pavir.6NG220000, Pavir.6NG220700, Pavir.6NG220900, Pavir.6NG225600, Pavir.6NG226500, Pavir.6NG227400, Pavir.6NG236500, Pavir.6NG237500, Pavir.6NG239700, Pavir.6NG240100, Pavir.6NG242400, Pavir.6NG247400, Pavir.6NG255200, Pavir.6NG262700, Pavir.6NG276500, Pavir.6NG281600, Pavir.6NG290300, Pavir.6NG294800, Pavir.6NG318300, Pavir.6NG338000, Pavir.6NG342000,
Pavir.6NG342100, Pavir.6NG346600, Pavir.6NG348900, Pavir.6NG353400, Pavir.6NG357900, Pavir.6NG358300, Pavir.6NG358800, Pavir.6NG361100, Pavir.6NG371900, Pavir.7KG001900, Pavir.7KG003900, Pavir.7KG012400, Pavir.7KG028900, Pavir.7KG057300, Pavir.7KG057400, Pavir.7KG064400, Pavir.7KG070400, Pavir.7KG070500, Pavir.7KG082100, Pavir.7KG094700, Pavir.7KG116700, Pavir.7KG130400, Pavir.7KG132200, Pavir.7KG142700, Pavir.7KG150300,
Pavir.7KG159100, Pavir.7KG161500, Pavir.7KG167100, Pavir.7KG171800, Pavir.7KG172200, Pavir.7KG182600, Pavir.7KG189200, Pavir.7KG190300, Pavir.7KG192800, Pavir.7KG207200, Pavir.7KG207400, Pavir.7KG214700, Pavir.7KG224100, Pavir.7KG225400, Pavir.7KG227400, Pavir.7KG228900, Pavir.7KG245400, Pavir.7KG249500, Pavir.7KG251200, Pavir.7KG267100, Pavir.7KG281400, Pavir.7KG294200, Pavir.7KG297800, Pavir.7KG300400, Pavir.7KG306800,
Pavir.7KG312500, Pavir.7KG313300, Pavir.7KG316900, Pavir.7KG327700, Pavir.7KG348800, Pavir.7KG351100, Pavir.7KG352600, Pavir.7KG352700, Pavir.7KG358200, Pavir.7KG360700, Pavir.7KG363400, Pavir.7KG363700, Pavir.7KG372500, Pavir.7KG375800, Pavir.7KG379100, Pavir.7KG385800, Pavir.7KG391700, Pavir.7KG392600, Pavir.7KG400400, Pavir.7KG400900, Pavir.7KG432000, Pavir.7NG004600, Pavir.7NG006900, Pavir.7NG025500, Pavir.7NG029200,
Pavir.7NG033500, Pavir.7NG034200, Pavir.7NG043300, Pavir.7NG045100, Pavir.7NG050700, Pavir.7NG052500, Pavir.7NG054400, Pavir.7NG055600, Pavir.7NG056700, Pavir.7NG058400, Pavir.7NG064700, Pavir.7NG074500, Pavir.7NG079300, Pavir.7NG080300, Pavir.7NG082900, Pavir.7NG088700, Pavir.7NG091700, Pavir.7NG103900, Pavir.7NG104300, Pavir.7NG112800, Pavir.7NG114800, Pavir.7NG118400, Pavir.7NG120200, Pavir.7NG121200, Pavir.7NG142600,
Pavir.7NG151000, Pavir.7NG153100, Pavir.7NG173300, Pavir.7NG175100, Pavir.7NG175500, Pavir.7NG183100, Pavir.7NG189200, Pavir.7NG193000, Pavir.7NG195700, Pavir.7NG203000, Pavir.7NG203300, Pavir.7NG214300, Pavir.7NG215500, Pavir.7NG218500, Pavir.7NG241000, Pavir.7NG242000, Pavir.7NG245700, Pavir.7NG248900, Pavir.7NG250800, Pavir.7NG254000, Pavir.7NG262600, Pavir.7NG289800, Pavir.7NG292300, Pavir.7NG304100, Pavir.7NG309200,
Pavir.7NG315000, Pavir.7NG318400, Pavir.7NG326000, Pavir.7NG328500, Pavir.7NG331500, Pavir.7NG342500, Pavir.7NG345800, Pavir.7NG354000, Pavir.7NG359100, Pavir.7NG359200, Pavir.7NG362400, Pavir.7NG389500, Pavir.7NG390400, Pavir.7NG391700, Pavir.7NG405900, Pavir.7NG418000, Pavir.7NG425100, Pavir.7NG430800, Pavir.7NG434300, Pavir.7NG438200, Pavir.7NG446000, Pavir.7NG448700, Pavir.8KG005200, Pavir.8KG017300, Pavir.8KG020800,
Pavir.8KG025100, Pavir.8KG029400, Pavir.8KG030900, Pavir.8KG032100, Pavir.8KG033200, Pavir.8KG034600, Pavir.8KG036400, Pavir.8KG049300, Pavir.8KG059300, Pavir.8KG083900, Pavir.8KG084800, Pavir.8KG086200, Pavir.8KG088700, Pavir.8KG092000, Pavir.8KG092900, Pavir.8KG105700, Pavir.8KG121600, Pavir.8KG122000, Pavir.8KG125200, Pavir.8KG125500, Pavir.8KG127600, Pavir.8KG130600, Pavir.8KG142100, Pavir.8KG147200, Pavir.8KG149600,
Pavir.8KG150300, Pavir.8KG158700, Pavir.8KG163800, Pavir.8KG166000, Pavir.8KG166200, Pavir.8KG166300, Pavir.8KG168000, Pavir.8KG171800, Pavir.8KG174100, Pavir.8KG187000, Pavir.8KG192700, Pavir.8KG196900, Pavir.8KG202100, Pavir.8KG205900, Pavir.8KG218000, Pavir.8KG219000, Pavir.8KG241800, Pavir.8KG242600, Pavir.8KG244500, Pavir.8KG266400, Pavir.8KG274200, Pavir.8KG283000, Pavir.8KG289300, Pavir.8KG289600, Pavir.8KG306200,
Pavir.8KG309600, Pavir.8KG314500, Pavir.8KG333700, Pavir.8KG334900, Pavir.8KG338900, Pavir.8KG346300, Pavir.8KG349700, Pavir.8KG360800, Pavir.8KG362600, Pavir.8KG372100, Pavir.8KG374400, Pavir.8KG381300, Pavir.8KG383000, Pavir.8KG383300, Pavir.8KG384200, Pavir.8KG393000, Pavir.8KG396000, Pavir.8KG399100, Pavir.8NG002300, Pavir.8NG023900, Pavir.8NG031700, Pavir.8NG033900, Pavir.8NG041100, Pavir.8NG043000, Pavir.8NG049300,
Pavir.8NG051900, Pavir.8NG053700, Pavir.8NG054500, Pavir.8NG069100, Pavir.8NG069200, Pavir.8NG070000, Pavir.8NG078000, Pavir.8NG078100, Pavir.8NG084100, Pavir.8NG085100, Pavir.8NG088500, Pavir.8NG088600, Pavir.8NG089400, Pavir.8NG101800, Pavir.8NG101900, Pavir.8NG102400, Pavir.8NG106800, Pavir.8NG108400, Pavir.8NG113800, Pavir.8NG132300, Pavir.8NG137700, Pavir.8NG145700, Pavir.8NG147000, Pavir.8NG149100, Pavir.8NG154200,
Pavir.8NG158000, Pavir.8NG165000, Pavir.8NG179500, Pavir.8NG182100, Pavir.8NG185800, Pavir.8NG187500, Pavir.8NG196600, Pavir.8NG204500, Pavir.8NG223000, Pavir.8NG223300, Pavir.8NG230800, Pavir.8NG244300, Pavir.8NG245700, Pavir.8NG249000, Pavir.8NG255600, Pavir.8NG255800, Pavir.8NG258400, Pavir.8NG273700, Pavir.8NG275400, Pavir.8NG275800, Pavir.8NG276400, Pavir.8NG281700, Pavir.8NG284300, Pavir.8NG287500, Pavir.8NG289100,
Pavir.8NG289500, Pavir.8NG290400, Pavir.8NG293500, Pavir.8NG301000, Pavir.8NG305900, Pavir.8NG308300, Pavir.8NG313600, Pavir.8NG334100, Pavir.8NG338900, Pavir.8NG340600, Pavir.8NG347400, Pavir.8NG349900, Pavir.8NG350300, Pavir.9KG003000, Pavir.9KG015200, Pavir.9KG017900, Pavir.9KG029200, Pavir.9KG033400, Pavir.9KG038200, Pavir.9KG038300, Pavir.9KG039000, Pavir.9KG040200, Pavir.9KG048800, Pavir.9KG049600, Pavir.9KG050900,
Pavir.9KG051100, Pavir.9KG062500, Pavir.9KG062600, Pavir.9KG077600, Pavir.9KG082800, Pavir.9KG089300, Pavir.9KG090600, Pavir.9KG092000, Pavir.9KG103700, Pavir.9KG118600, Pavir.9KG125400, Pavir.9KG136500, Pavir.9KG141800, Pavir.9KG141900, Pavir.9KG157300, Pavir.9KG158500, Pavir.9KG169500, Pavir.9KG169700, Pavir.9KG178100, Pavir.9KG185500, Pavir.9KG186800, Pavir.9KG191500, Pavir.9KG193700, Pavir.9KG195000, Pavir.9KG208000,
Pavir.9KG209300, Pavir.9KG212600, Pavir.9KG214000, Pavir.9KG223800, Pavir.9KG234000, Pavir.9KG234700, Pavir.9KG236400, Pavir.9KG243100, Pavir.9KG253100, Pavir.9KG253500, Pavir.9KG258400, Pavir.9KG260600, Pavir.9KG260700, Pavir.9KG263400, Pavir.9KG269000, Pavir.9KG272800, Pavir.9KG274200, Pavir.9KG288900, Pavir.9KG290500, Pavir.9KG295400, Pavir.9KG298900, Pavir.9KG301700, Pavir.9KG304100, Pavir.9KG307200, Pavir.9KG307600,
Pavir.9KG311200, Pavir.9KG315700, Pavir.9KG316500, Pavir.9KG316600, Pavir.9KG318500, Pavir.9KG332900, Pavir.9KG340900, Pavir.9KG342200, Pavir.9KG359500, Pavir.9KG373200, Pavir.9KG378600, Pavir.9KG382500, Pavir.9KG383400, Pavir.9KG383500, Pavir.9KG393600, Pavir.9KG397400, Pavir.9KG399100, Pavir.9KG401500, Pavir.9KG414600, Pavir.9KG414900, Pavir.9KG418600, Pavir.9KG418900, Pavir.9KG433700, Pavir.9KG436200, Pavir.9KG467300,
Pavir.9KG469900, Pavir.9KG472700, Pavir.9KG482300, Pavir.9KG491000, Pavir.9KG492000, Pavir.9KG500800, Pavir.9KG502400, Pavir.9KG508900, Pavir.9KG509000, Pavir.9KG510500, Pavir.9KG516900, Pavir.9KG519400, Pavir.9KG519700, Pavir.9KG521100, Pavir.9KG529400, Pavir.9KG538900, Pavir.9KG539000, Pavir.9KG541100, Pavir.9KG551500, Pavir.9KG583800, Pavir.9KG585000, Pavir.9KG589500, Pavir.9KG594500, Pavir.9KG619200, Pavir.9KG624700,
Pavir.9KG627100, Pavir.9KG643400, Pavir.9KG644900, Pavir.9KG647200, Pavir.9KG649700, Pavir.9NG017800, Pavir.9NG030700, Pavir.9NG030800, Pavir.9NG033500, Pavir.9NG033600, Pavir.9NG042200, Pavir.9NG046300, Pavir.9NG053000, Pavir.9NG053600, Pavir.9NG054200, Pavir.9NG063600, Pavir.9NG064400, Pavir.9NG068000, Pavir.9NG070000, Pavir.9NG079600, Pavir.9NG089200, Pavir.9NG097400, Pavir.9NG099900, Pavir.9NG101300, Pavir.9NG102200,
Pavir.9NG104500, Pavir.9NG110100, Pavir.9NG110900, Pavir.9NG111900, Pavir.9NG114900, Pavir.9NG115400, Pavir.9NG127100, Pavir.9NG136500, Pavir.9NG140400, Pavir.9NG151200, Pavir.9NG151300, Pavir.9NG154500, Pavir.9NG161400, Pavir.9NG162600, Pavir.9NG168300, Pavir.9NG168700, Pavir.9NG169400, Pavir.9NG185100, Pavir.9NG192300, Pavir.9NG195300, Pavir.9NG196500, Pavir.9NG198000, Pavir.9NG199700, Pavir.9NG202500, Pavir.9NG203800,
Pavir.9NG210300, Pavir.9NG215600, Pavir.9NG221800, Pavir.9NG236500, Pavir.9NG250900, Pavir.9NG259900, Pavir.9NG267600, Pavir.9NG270300, Pavir.9NG271000, Pavir.9NG277000, Pavir.9NG277900, Pavir.9NG279300, Pavir.9NG284700, Pavir.9NG287800, Pavir.9NG292700, Pavir.9NG294400, Pavir.9NG297900, Pavir.9NG301600, Pavir.9NG304000, Pavir.9NG309800, Pavir.9NG309900, Pavir.9NG310200, Pavir.9NG315500, Pavir.9NG317400, Pavir.9NG322200,
Pavir.9NG337600, Pavir.9NG344400, Pavir.9NG361900, Pavir.9NG373200, Pavir.9NG378600, Pavir.9NG382200, Pavir.9NG382300, Pavir.9NG385200, Pavir.9NG389800, Pavir.9NG390200, Pavir.9NG391700, Pavir.9NG395300, Pavir.9NG396100, Pavir.9NG398800, Pavir.9NG402500, Pavir.9NG405700, Pavir.9NG412400, Pavir.9NG419400, Pavir.9NG421600, Pavir.9NG422900, Pavir.9NG424600, Pavir.9NG438100, Pavir.9NG440600, Pavir.9NG442400, Pavir.9NG447000,
Pavir.9NG457600, Pavir.9NG460800, Pavir.9NG461900, Pavir.9NG468400, Pavir.9NG477400, Pavir.9NG477900, Pavir.9NG478600, Pavir.9NG478900, Pavir.9NG482100, Pavir.9NG482300, Pavir.9NG485900, Pavir.9NG492400, Pavir.9NG498500, Pavir.9NG506800, Pavir.9NG509000, Pavir.9NG518200, Pavir.9NG520700, Pavir.9NG530200, Pavir.9NG536700, Pavir.9NG538900, Pavir.9NG544500, Pavir.9NG546100, Pavir.9NG546900, Pavir.9NG548400, Pavir.9NG549100,
Pavir.9NG551100, Pavir.9NG556100, Pavir.9NG560000, Pavir.9NG575100, Pavir.9NG582500, Pavir.9NG586200, Pavir.9NG593600, Pavir.9NG600700, Pavir.9NG601900, Pavir.9NG614600, Pavir.9NG617200, Pavir.9NG631400, Pavir.9NG639100, Pavir.9NG661400, Pavir.9NG676400, Pavir.9NG678800, Pavir.9NG680200, Pavir.9NG681300, Pavir.9NG689400, Pavir.9NG691600, Pavir.9NG693000, Pavir.9NG697800, Pavir.9NG698000, Pavir.9NG699700, Pavir.9NG705500,
Pavir.9NG706100, Pavir.9NG706200, Pavir.9NG708200, Pavir.9NG713500, Pavir.9NG716100, Pavir.9NG720300, Pavir.9NG735800, Pavir.9NG739600, Pavir.9NG743900, Pavir.9NG744900, Pavir.9NG755200, Pavir.9NG755700, Pavir.9NG756700, Pavir.9NG769900, Pavir.9NG772800, Pavir.9NG775000, Pavir.9NG777200, Pavir.9NG786400, Pavir.9NG799100, Pavir.9NG806200, Pavir.9NG811500, Pavir.9NG818900, Pavir.9NG821800, Pavir.9NG823900, Pavir.9NG843500,
Pavir.9NG846800, Pavir.9NG848800, Pavir.9NG849200, Pavir.9NG849500, Pavir.9NG853000, Pavir.9NG853500, Pavir.9NG855100, Pavir.J016400, Pavir.J018200, Pavir.J022100, Pavir.J025500, Pavir.J039500, Pavir.J043300, Pavir.J046000, Pavir.J048500, Pavir.J065000, Pavir.J072800, Pavir.J082100, Pavir.J090700, Pavir.J097200, Pavir.J113400, Pavir.J113500, Pavir.J114700, Pavir.J127700, Pavir.J144300,
Pavir.J148100, Pavir.J151300, Pavir.J151900, Pavir.J152000, Pavir.J158000, Pavir.J158900, Pavir.J169700, Pavir.J172800, Pavir.J174200, Pavir.J186700, Pavir.J192100, Pavir.J212800, Pavir.J217200, Pavir.J221200, Pavir.J224100, Pavir.J229500, Pavir.J240400, Pavir.J249500, Pavir.J253800, Pavir.J257100, Pavir.J260700, Pavir.J262000, Pavir.J262900, Pavir.J267600, Pavir.J267900,
Pavir.J277100, Pavir.J286500, Pavir.J294800, Pavir.J294900, Pavir.J300600, Pavir.J301600, Pavir.J306000, Pavir.J322800, Pavir.J358500, Pavir.J364400, Pavir.J365700, Pavir.J372200, Pavir.J387000, Pavir.J387100, Pavir.J388700, Pavir.J389300, Pavir.J391900, Pavir.J392800, Pavir.J395500, Pavir.J402800, Pavir.J441200, Pavir.J447800, Pavir.J456000, Pavir.J470300, Pavir.J475600,
Pavir.J479600, Pavir.J490400, Pavir.J495300, Pavir.J499000, Pavir.J499300, Pavir.J504000, Pavir.J516000, Pavir.J517700, Pavir.J519100, Pavir.J520300, Pavir.J535900, Pavir.J540100, Pavir.J545200, Pavir.J552800, Pavir.J558700, Pavir.J564200, Pavir.J571200, Pavir.J574300, Pavir.J583400, Pavir.J590800, Pavir.J601400, Pavir.J614200, Pavir.J620900, Pavir.J638500, Pavir.J639200,
Pavir.J639300, Pavir.J639400, Pavir.J640200, Pavir.J649100, Pavir.J653600, Pavir.J654000, Pavir.J664700, Pavir.J665400, Pavir.J666000, Pavir.J674000, Pavir.J674600, Pavir.J684500, Pavir.J686100, Pavir.J697300, Pavir.J697700, Pavir.J700000, Pavir.J700400, Pavir.J708000, Pavir.J713600, Pavir.J718200, Pavir.J730800, Pavir.J731600, Pavir.J732000, Pavir.J742000, Pavir.J765500,
Pavir.J768400, Pavir.J768800, Pavir.J778200, Pavir.J783500
